Lipid metabolism > fatty acid biosynthesis > endoplasmic reticulum-localized fatty acid elongase (FAE) system > fatty acid elongation complex > enoyl-CoA reductase (ECR)
Marchantia polymorpha, MapMan bin assignment (PLAZA 5.0)

Identifier: 5.1.6.1.3
Parent bin: Lipid metabolism > fatty acid biosynthesis > endoplasmic reticulum-localized fatty acid elongase (FAE) system > fatty acid elongation complex

Genes assigned to this bin (1):
- Mapoly0001s0158
